DTTP biosynthesis in Halopseudomonas litoralis

Class: Pyrimidine metabolism. Proteins placed by automatic annotation (unreviewed entries).

Member: thymidylate synthase (EC 2.1.1.45). Genes: thyA (SAMN05216198_2704, A0A1H1UT78)
  dUMP + (6R)-5,10-methylene-5,6,7,8-tetrahydrofolate = 7,8-dihydrofolate + dTMP [RHEA:12104]
